Organism: Helianthus annuus
Source: MapMan bin assignment (PLAZA 5.0)

Genes assigned to this bin (3):
- HanXRQChr16g0515491
- HanXRQChr13g0408681
- HanXRQChr03g0076381

MapMan bin: Cellular respiration > tricarboxylic acid cycle > 2-oxoglutarate dehydrogenase complex > component E2
Identifier: 2.3.4.2
Parent bin: Cellular respiration > tricarboxylic acid cycle > 2-oxoglutarate dehydrogenase complex
